158841.3 (emmamglass/ProbioticsAndWomensHealth): Lipopolysaccharide biosynthesis
Organism: Leminorella richardii
20 reactions and 25 genes.
The model file names no subsystems; reactions are grouped by the subsystem or pathway that their identifiers have in BiGG, VMH, KEGG or MetaCyc, so a group may be only a fragment of its pathway.
Identifiers like apac:S7S_04750 are KEGG genes, often of other species, which seem to stand in for this genome's matching genes.

reaction | equation | compartment | EC | gene rule | PMID
rxn13947_c: sedoheptulose 7-phosphate isomerase | Sedoheptulose7-phosphate <-> D-Glycero-D-manno-heptose7-phosphate | cytosol | 5.3.1.28 | apac:S7S_04750 or lri:NCTC12151_01096 | -
rxn13941_c: D-glycero-D-manno-heptose 7-phosphate kinase | ATP + D-Glycero-D-manno-heptose7-phosphate <-> D-Glycero-D-manno-heptose1-7-bisphosphate + ADP + H+ | cytosol | 2.7.1.167 | lri:NCTC12151_02771 | -
rxn03919_c: D-Glycero-Beta-D-Manno-Heptose 1,7-Bisphosphate 7-Phosphohydrolase | H2O + D-Glycero-D-manno-heptose1-7-bisphosphate <-> Phosphate + D-Glycero-D-manno-heptose1-phosphate | cytosol | 3.1.3.82 | lri:NCTC12151_02727 | -
rxn13940_c: D-glycero-D-manno-hepose 1-phosphate adenyltransferase | D-Glycero-D-manno-heptose1-phosphate + ATP -> ADP-D-glycero-D-manno-heptose + PPi | cytosol | 2.7.7.70 | lri:NCTC12151_02771 | -
rxn03511_c: ADP-D-glycero-D-manno-heptose 6-epimerase | ADP-D-glycero-D-manno-heptose <-> ADP-L-glycero-D-manno-heptose | cytosol | 5.1.3.20 | lri:NCTC12151_00145 | -
rxn16611_c: D-glycero-alpha-D-manno-heptose 7-phosphate aldose-ketose-isomerase | Sedoheptulose7-phosphate <-> (5R)-5-[(1R)-1-hydroxy-2-(phosphonatooxy)ethyl]-alpha-D-lyxopyranose | cytosol | 5.3.1.28 | apac:S7S_04750 or lri:NCTC12151_01096 | -
rxn16613_c: D-Glycero-Alpha-D-Manno-Heptose 1,7-Bisphosphate 7-Phosphohydrolase | (5R)-5-[(1R)-1-hydroxy-2-(phosphonatooxy)ethyl]-1-O-phosphonato-alpha-D-lyxopyranose + H2O <-> 1-O-phosphonato-D-glycero-alpha-D-manno-heptopyranose + Phosphate | cytosol | 3.1.3.83 | lri:NCTC12151_02727 | -
rxn20046_c: Udp-2,3-Diacylglucosamine Pyrophosphatase | H2O + UDP-2,3-bis(3-hydroxytetradecanoyl)glucosamine -> 2 H+ + UMP + Lipid X | cytosol | 3.6.1.54 | lri:NCTC12151_02294 | -
rxn03159_c: Udp-2,3-Bis(3-Hydroxytetradecanoyl)Glucosamine:2,3-Bis-(3-Hydroxytetradecanoyl)-Alpha-D-Glucosaminyl-1-Phosphate 2,3-Bis(3-Hydroxytetradecanoyl)-Glucosaminyltransferase | UDP-2,3-bis(3-hydroxytetradecanoyl)glucosamine + Lipid X <-> Lipid A disaccharide + UDP | cytosol | 2.4.1.182 | bacc:BRDCF_p905 or lri:NCTC12151_00728 | -
rxn27286_c: Lipid-A 4'-Kinase | Lipid A disaccharide + ATP <-> Lipid IV(A) + ADP + H+ | cytosol | 2.7.1.130 | neu:NE2164 or lri:NCTC12151_01426 | -
rxn03182_c: Cmp-3-Deoxy-D-Manno-Oct-2-Ulosonate:Lipid Iva 3-Deoxy-D-Manno-Oct-2-Ulosonate Transferase | CMP-KDO + Lipid IV(A) <-> KDO-lipid IV(A) + CMP + H+ | cytosol | 2.4.99.12 | lri:NCTC12151_00142 or hor:Hore_18890 or hhl:Halha_2401 | -
rxn03439_c: Cmp-3-Deoxy-D-Manno-Oct-2-Ulosonate:(Kdo)-Lipid Iva 3-Deoxy-D-Manno-Oct-2-Ulosonate Transferase | CMP-KDO + KDO-lipid IV(A) <-> kdo2-lipid iva + CMP + H+ | cytosol | 2.4.99.13 | lri:NCTC12151_00142 or hor:Hore_18890 or hhl:Halha_2401 | -
rxn20026_c: LAUROYLACYLTRAN-RXN | kdo2-lipid iva + Dodecanoyl-ACP <-> Lauroyl-KDO2-lipid IV(A) + ACP | cytosol | 2.3.1.-, 2.3.1.241 | lri:NCTC12151_02773 or lri:NCTC12151_01889 | -
rxn06848_c: Endotoxin Synthesis (myristoyl transferase) | kdo2-lipid a + ACP <-> Lauroyl-KDO2-lipid IV(A) + Myristoyl-ACP | cytosol | 2.3.1.- | lri:NCTC12151_01984 or btrh:F543_17070 | -
rxn06723_c: (3R)-3-Hydroxymyristoyl-[Acyl-Carrier Protein]:Udp-3-O-[(3R)-3-Hydroxymyristoyl]-Alpha-D-Glucosamine N-Acetyltransferase | UDP-2,3-bis(3-hydroxytetradecanoyl)glucosamine + ACP <-> UDP-3-O-(beta-hydroxymyristoyl)-D-glucosamine + HMA | cytosol | 2.3.1.191 | lri:NCTC12151_00725 | -
rxn31098_c: LpxC deacetylase | UDP-3-O-(beta-hydroxymyristoyl)-N-acetylglucosamine + H2O <-> UDP-3-O-(beta-hydroxymyristoyl)-D-glucosamine + Acetate | cytosol | 3.5.1.108 | lri:NCTC12151_02606 | -
rxn06729_c: (R)-3-Hydroxytetradecanoly-[Acyl-Carrier-Protein]:Udp-N-Acetyl-Glucosamine 3-O-(3-Hydroxytetradecanoyl)Transferase | UDP-N-acetylglucosamine + H+ + HMA <-> UDP-3-O-(beta-hydroxymyristoyl)-N-acetylglucosamine + ACP | cytosol | 2.3.1.129 | lri:NCTC12151_00727 | -
rxn32365_c: 2-Dehydro-3-deoxy-D-octonate-8-phosphate | H2O + Phosphoenolpyruvate + D-Arabinose5-phosphate -> Phosphate + 3-Deoxy-D-manno-octulosonate8-phosphate | cytosol | 2.5.1.55, 4.1.2.16 | lri:NCTC12151_02035 | -
rxn32076_c: 3-Deoxy-Manno-Octulosonate-8-Phosphatase | 3-Deoxy-D-manno-octulosonate8-phosphate + H2O -> KDO + Phosphate | cytosol | 3.1.3.45 | era:ERE_05920 or lri:NCTC12151_02931 | -
rxn02405_c: CTP:3-deoxy-D-manno-octulosonate cytidylyltransferase | CTP + KDO -> CMP-KDO + PPi + H+ | cytosol | 2.7.7.38 | lri:NCTC12151_01428 or lyj:FKV23_08795 | -